Pyruvate oxidation in Halogeometricum borinquense DSM 11551

Genome GCF_000172995.2 (Euryarchaeota); 6 of 10 orthologous groups present.

- AcoB, Pyruvate/2-oxoglutarate/acetoin dehydrogenase complex, dehydrogenase (E1) component, beta subunit (COG0022; EC 1.2.4.1): HBOR_RS01435 (WP_013440423.1, 331 aa), HBOR_RS16945 (WP_006054581.1, 338 aa)
- AceF, Pyruvate/2-oxoglutarate dehydrogenase complex, dihydrolipoamide acyltransferase (E2) component (COG0508; EC 2.3.1.12): HBOR_RS01430 (WP_006055687.1, 509 aa)
- PorA, Pyruvate:ferredoxin oxidoreductase or related 2-oxoacid:ferredoxin oxidoreductase, alpha subunit (COG0674; EC 1.2.7.1): HBOR_RS09250 (WP_006057057.1, 632 aa), HBOR_RS11265 (WP_006056651.1, 581 aa)
- PorB, Pyruvate:ferredoxin oxidoreductase or related 2-oxoacid:ferredoxin oxidoreductase, beta subunit (COG1013; EC 1.2.7.1): HBOR_RS09255 (WP_006057056.1, 312 aa), HBOR_RS11270 (WP_006056650.1, 287 aa)
- PorG, Pyruvate:ferredoxin oxidoreductase or related 2-oxoacid:ferredoxin oxidoreductase, gamma subunit (COG1014; EC 1.2.7.1): HBOR_RS09250 (WP_006057057.1, 632 aa), HBOR_RS11265 (WP_006056651.1, 581 aa)
- AcoA, TPP-dependent pyruvate or acetoin dehydrogenase subunit alpha (COG1071; EC 1.2.4.1): HBOR_RS01440 (WP_006055689.1, 367 aa), HBOR_RS03120 (WP_049890551.1, 348 aa), HBOR_RS16950 (WP_006054580.1, 382 aa)
Not found in this genome: PorD (COG1144), PflD (COG1882), AceE (COG2609), PDC1 (COG3961)
